Protein biosynthesis > ribosome biogenesis > rRNA biosynthesis > rRNA transcription > rDNA chromatin transcription factor (NCL)
Lupinus albus, MapMan bin assignment (PLAZA 5.0)

Identifier: 17.1.1.1.1
Parent bin: Protein biosynthesis > ribosome biogenesis > rRNA biosynthesis > rRNA transcription

Genes assigned to this bin (4):
Lalb_Chr01g0001461, Lalb_Chr10g0095021, Lalb_Chr03g0024791, Lalb_Chr19g0139381
